Regulon: 484662 targets
Species: Arabidopsis lyrata
Database: PlantRegMap
Method: promoter motif matches that lie in conserved elements or pass the FunTFBS conservation filter

Targets with a functional binding site (FunTFBS) (13):
923670, 935848, 484611, 482747, 494421, 921711, 918888, 944929, 889135, 911526, 353815, 892856, 496014

Targets with a motif in a conserved element (21):
322721, 339639, 342166, 352044, 352465, 471953, 475563, 475602, 476614, 480295, 484357, 484449, 487706, 493757, 890926, 907898, 926719, 936841, 943335, 947790, 948905
